DNA replication in Colletotrichum tanaceti

Class: Genetic information processing. Proteins placed by automatic annotation (unreviewed entries).

Member: ribonucleoside-diphosphate reductase (EC 1.17.4.1). Genes: rnr-1 (CTA1_1471, A0A4U6XV23)
  a 2'-deoxyribonucleoside 5'-diphosphate + [thioredoxin]-disulfide + H2O = a ribonucleoside 5'-diphosphate + [thioredoxin]-dithiol [RHEA:23252]
